# Protein translocation > chloroplast > thylakoid membrane Tat translocation system > component cpTatC

Organism: Populus trichocarpa
Source: MapMan bin assignment (PLAZA 5.0)

Genes assigned to this bin (1):
- LOC7475552 (sec-independent protein translocase protein TATC, chloroplastic)

Identifier: 23.1.6.1
Parent bin: Protein translocation > chloroplast > thylakoid membrane Tat translocation system
